(R)-mevalonate biosynthesis in Oesophagostomum dentatum

Class: Metabolic intermediate biosynthesis. Proteins placed by automatic annotation (unreviewed entries).

Sub-pathway: (R)-mevalonate from acetyl-CoA
Step 2 of 3: hydroxymethylglutaryl-CoA synthase (EC 2.3.3.10). Genes: OESDEN_07921 (A0A0B1T4Q8)
  acetoacetyl-CoA + acetyl-CoA + H2O = (3S)-3-hydroxy-3-methylglutaryl-CoA + CoA + H(+) [RHEA:10188]
